EMBL GEMs Syntrophobacter fumaroxidans MPOB: Methylglyoxal Metabolism
Organism: Syntrophobacter fumaroxidans MPOB
4 reactions and 4 genes.
The model file names no subsystems; reactions are grouped by the subsystem or pathway that their identifiers have in BiGG, VMH, KEGG or MetaCyc, so a group may be only a fragment of its pathway.

reaction | equation | compartment | EC | gene rule | PMID
GLYOX: Hydroxyacylglutathione hydrolase | H2O + (R)-S-Lactoylglutathione → Reduced glutathione + H+ + D-Lactate | cytosol | 3.1.2.6 | WP_011698589.1 | -
MGSA: Methylglyoxal synthase | Dihydroxyacetone phosphate → Methylglyoxal + Phosphate | cytosol | 4.2.3.3 | WP_011699736.1 (can also be spontaneous) | -
ALR2: Aldose reductase (methylglyoxal) | H+ + Methylglyoxal + NADPH → Acetol + NADP+ | cytosol | 1.1.1.- | WP_011697172.1 | -
LALDO2x: D-Lactaldehyde:NAD+ 1-oxidoreductase | H+ + Methylglyoxal + NADH → D-Lactaldehyde + NAD+ | cytosol | 1.1.1.79 | WP_011697392.1 | -